Oxidative phosphorylation in Methylomagnum ishizawai

Class: Energy metabolism. Proteins placed by automatic annotation (unreviewed entries).

Member: cytochrome-c oxidase (EC 7.1.1.9). Genes: SAMN02949497_0924 (A0A1Y6CTM3)
  4 Fe(II)-[cytochrome c] + O2 + 8 H(+)(in) = 4 Fe(III)-[cytochrome c] + 2 H2O + 4 H(+)(out) [RHEA:11436]
